Pathway: One carbon pool by folate - Peribacillus sp. R9-11
KEGG pathway peri00670
Organism: Peribacillus sp. R9-11 (Prokaryotes > Bacteria > Bacilli > Peribacillus)
Genes are placed on KEGG's reference pathway by orthology. The organism may not use every step.
Class: Metabolism > Metabolism of cofactors and vitamins

C1-unit interconversion, prokaryotes (module M00140, partly present)
1. Tetrahydrofolate <=> 5,10-Methylenetetrahydrofolate. 5,10-Methylenetetrahydrofolate + Glycine + H2O <=> Tetrahydrofolate + L-Serine (R00945, EC 2.1.2.1). Catalysed by glycine hydroxymethyltransferase: glyA (RE409_14735), glyA (RE409_26610).
2. 5,10-Methylenetetrahydrofolate <=> 5,10-Methenyltetrahydrofolate. 5,10-Methylenetetrahydrofolate + NADP+ <=> 5,10-Methenyltetrahydrofolate + NADPH (R01220, EC 1.5.1.5). Catalysed by methylenetetrahydrofolate dehydrogenase (NADP+) / methenyltetrahydrofolate cyclohydrolase: folD (RE409_18640).
3. 5,10-Methenyltetrahydrofolate <=> 10-Formyltetrahydrofolate. 5,10-Methenyltetrahydrofolate + H2O <=> 10-Formyltetrahydrofolate + H+ (R01655, EC 3.5.4.9). Catalysed by methylenetetrahydrofolate dehydrogenase (NADP+) / methenyltetrahydrofolate cyclohydrolase: folD.
4. 10-Formyltetrahydrofolate <=> Tetrahydrofolate. Reaction R00943. No gene is listed for this step.

Further reactions
  L-Cystathionine => L-Cysteine. L-Cystathionine + H2O <=> L-Cysteine + Ammonia + 2-Oxobutanoate (R01001, EC 4.4.1.1). Catalysed by cystathionine gamma-lyase / homocysteine desulfhydrase: RE409_19370.
  Betaine aldehyde => Betaine. Betaine aldehyde + NAD+ + H2O <=> Betaine + NADH + 2 H+ (R02565, EC 1.2.1.8). Catalysed by betaine-aldehyde dehydrogenase: RE409_02745, RE409_14760, RE409_15075.
  Betaine aldehyde => Betaine. Betaine aldehyde + NADP+ + H2O <=> Betaine + NADPH + 2 H+ (R02566, EC 1.2.1.8). Catalysed by betaine-aldehyde dehydrogenase: RE409_02745, RE409_14760, RE409_15075.
  L-Methionine => S-Adenosyl-L-methionine. Orthophosphate + Diphosphate + S-Adenosyl-L-methionine <=> ATP + L-Methionine + H2O (R00177, EC 2.5.1.6). Catalysed by S-adenosylmethionine synthetase: metK (RE409_24230).
  5-Methyltetrahydrofolate <=> Tetrahydrofolate. 5-Methyltetrahydrofolate + L-Homocysteine <=> Tetrahydrofolate + L-Methionine (R00946, EC 2.1.1.13). Catalysed by 5-methyltetrahydrofolate--homocysteine methyltransferase: metH (RE409_16455); methionine synthase / methylenetetrahydrofolate reductase (NADH): RE409_16460.
  Tetrahydrofolate <=> 5,10-Methylenetetrahydrofolate. [Protein]-S8-aminomethyldihydrolipoyllysine + Tetrahydrofolate <=> Dihydrolipoylprotein + 5,10-Methylenetetrahydrofolate + Ammonia (R04125, EC 2.1.2.10). Catalysed by glycine cleavage system T protein (aminomethyltransferase): gcvT (RE409_14720), gcvT (RE409_18785).
  5,10-Methylenetetrahydrofolate <=> Dihydrofolate. dUMP + 5,10-Methylenetetrahydrofolate <=> Dihydrofolate + dTMP (R02101, EC 2.1.1.45). Catalysed by thymidylate synthase: RE409_16850.
  Dihydrofolate <=> Tetrahydrofolate. Tetrahydrofolate + NAD+ <=> Dihydrofolate + NADH + H+ (R00936, EC 1.5.1.3). Catalysed by dihydrofolate reductase: RE409_16845; dihydrofolate reductase (trimethoprim resistance protein): dfr (RE409_04780).
  Dihydrofolate <=> Tetrahydrofolate. Tetrahydrofolate + NADP+ <=> Dihydrofolate + NADPH + H+ (R00939, EC 1.5.1.3). Catalysed by dihydrofolate reductase: RE409_16845; dihydrofolate reductase (trimethoprim resistance protein): dfr.
  5,10-Methylenetetrahydrofolate => 5-Methyltetrahydrofolate. 5-Methyltetrahydrofolate + NAD+ <=> 5,10-Methylenetetrahydrofolate + NADH + H+ (R07168, EC 1.5.1.54). Catalysed by methionine synthase / methylenetetrahydrofolate reductase (NADH): RE409_16460.
  5,10-Methenyltetrahydrofolate => Folinic acid. Folinic acid <=> 5,10-Methenyltetrahydrofolate + H2O (R02300, EC 2.1.2.10). Catalysed by glycine cleavage system T protein (aminomethyltransferase): gcvT.
  Folinic acid => 5,10-Methenyltetrahydrofolate. ATP + Folinic acid + H+ <=> ADP + Orthophosphate + 5,10-Methenyltetrahydrofolate (R02301, EC 6.3.3.2). Catalysed by 5-formyltetrahydrofolate cyclo-ligase: RE409_18915.
  5,10-Methenyltetrahydrofolate => Tetrahydrofolate. 5'-Phosphoribosylglycinamide + 5,10-Methenyltetrahydrofolate + H2O <=> 5'-Phosphoribosyl-N-formylglycinamide + Tetrahydrofolate (R04326, EC 2.1.2.2). Catalysed by phosphoribosylglycinamide formyltransferase 1: purN (RE409_02035).
  10-Formyltetrahydrofolate => Tetrahydrofolate. 10-Formyltetrahydrofolate + H2O <=> Formate + Tetrahydrofolate (R00944, EC 3.5.1.10). Catalysed by formyltetrahydrofolate deformylase: purU (RE409_14685), purU (RE409_27285).
  10-Formyltetrahydrofolate <=> Tetrahydrofolate. 10-Formyltetrahydrofolate + 5'-Phosphoribosylglycinamide <=> Tetrahydrofolate + 5'-Phosphoribosyl-N-formylglycinamide (R04325, EC 2.1.2.2). Catalysed by phosphoribosylglycinamide formyltransferase 1: purN.
  10-Formyltetrahydrofolate <=> Tetrahydrofolate. 10-Formyltetrahydrofolate + 1-(5'-Phosphoribosyl)-5-amino-4-imidazolecarboxamide <=> Tetrahydrofolate + 1-(5'-Phosphoribosyl)-5-formamido-4-imidazolecarboxamide (R04560, EC 2.1.2.3). Catalysed by phosphoribosylaminoimidazolecarboxamide formyltransferase / IMP cyclohydrolase: purH (RE409_02040).
  Folate => Tetrahydrofolate. Tetrahydrofolate + 2 NAD+ <=> Folate + 2 NADH + 2 H+ (R00937, EC 1.5.1.3). Catalysed by dihydrofolate reductase: RE409_16845; dihydrofolate reductase (trimethoprim resistance protein): dfr.
  Folate => Tetrahydrofolate. Tetrahydrofolate + 2 NADP+ <=> Folate + 2 NADPH + 2 H+ (R00940, EC 1.5.1.3). Catalysed by dihydrofolate reductase: RE409_16845; dihydrofolate reductase (trimethoprim resistance protein): dfr.
  Folate <=> Dihydrofolate. Dihydrofolate + NAD+ <=> Folate + NADH + H+ (R02235, EC 1.5.1.3). Catalysed by dihydrofolate reductase: RE409_16845; dihydrofolate reductase (trimethoprim resistance protein): dfr.
  Folate <=> Dihydrofolate. Dihydrofolate + NADP+ <=> Folate + NADPH + H+ (R02236, EC 1.5.1.3). Catalysed by dihydrofolate reductase: RE409_16845; dihydrofolate reductase (trimethoprim resistance protein): dfr.

Other genes on the map
  gcvPA (RE409_14710): (GenBank) aminomethyl-transferring glycine dehydrogenase subunit GcvPA [K00282; EC 1.4.4.2]
  gcvPA (RE409_18780): (GenBank) aminomethyl-transferring glycine dehydrogenase subunit GcvPA [K00282; EC 1.4.4.2]
  gcvPB (RE409_14705): (GenBank) aminomethyl-transferring glycine dehydrogenase subunit GcvPB [K00283; EC 1.4.4.2]
  gcvPB (RE409_18775): (GenBank) aminomethyl-transferring glycine dehydrogenase subunit GcvPB [K00283; EC 1.4.4.2]
  lpdA (RE409_05870): (GenBank) dihydrolipoyl dehydrogenase [K00382; EC 1.8.1.4]
  lpdA (RE409_07945): (GenBank) dihydrolipoyl dehydrogenase [K00382; EC 1.8.1.4]
  lpdA (RE409_13880): (GenBank) dihydrolipoyl dehydrogenase [K00382; EC 1.8.1.4]
  lpdA (RE409_14690): (GenBank) dihydrolipoyl dehydrogenase [K00382; EC 1.8.1.4]
  lpdA (RE409_18565): (GenBank) dihydrolipoyl dehydrogenase [K00382; EC 1.8.1.4]
  gcvH (RE409_14715): (GenBank) glycine cleavage system protein GcvH [K02437]
  gcvH (RE409_25480): (GenBank) glycine cleavage system protein GcvH [K02437]

Modules complete in this genome
  Tetrahydrofolate biosynthesis, GTP => THF (M00126)
  Glycine cleavage system (M00621)
